Glycolate biosynthesis in Paenacidovorax monticola

Class: Organic acid metabolism. Proteins placed by automatic annotation (unreviewed entries).

Sub-pathway: glycolate from 2-phosphoglycolate
Step 1 of 1: phosphoglycolate phosphatase (EC 3.1.3.18). Genes: H9L24_12985 (A0A7H0HLE3)
  2-phosphoglycolate + H2O = glycolate + phosphate [RHEA:14369]
